Organism: Spiribacter aquaticus. Proteins placed by automatic annotation (unreviewed entries).

Member: D-alanine--D-alanine ligase (EC 6.3.2.4). Genes: ddl (FPL11_07335, A0A557RH26)
  2 D-alanine + ATP = D-alanyl-D-alanine + ADP + phosphate + H(+) [RHEA:11224]
Member: UDP-N-acetylmuramate dehydrogenase (EC 1.3.1.98). Genes: murB (FPL11_07330, A0A557RH17)
  UDP-N-acetyl-alpha-D-muramate + NADP(+) = UDP-N-acetyl-3-O-(1-carboxyvinyl)-alpha-D-glucosamine + NADPH + H(+) [RHEA:12248]
Member: UDP-N-acetylmuramoyl-L-alanine--D-glutamate ligase (EC 6.3.2.9). Genes: murD (FPL11_07310, A0A557RH14)
  UDP-N-acetyl-alpha-D-muramoyl-L-alanine + D-glutamate + ATP = UDP-N-acetyl-alpha-D-muramoyl-L-alanyl-D-glutamate + ADP + phosphate + H(+) [RHEA:16429]
Member: UDP-N-acetylglucosamine 1-carboxyvinyltransferase (EC 2.5.1.7). Genes: murA (FPL11_07205, A0A557RH40)
  phosphoenolpyruvate + UDP-N-acetyl-alpha-D-glucosamine = UDP-N-acetyl-3-O-(1-carboxyvinyl)-alpha-D-glucosamine + phosphate [RHEA:18681]
Member: UDP-N-acetylmuramate--L-alanine ligase (EC 6.3.2.8). Genes: murC (FPL11_07325, A0A557RH10)
  UDP-N-acetyl-alpha-D-muramate + L-alanine + ATP = UDP-N-acetyl-alpha-D-muramoyl-L-alanine + ADP + phosphate + H(+) [RHEA:23372]
Member: UDP-N-acetylmuramoyl-L-alanyl-D-glutamate--2,6-diaminopimelate ligase (EC 6.3.2.13). Genes: murE (FPL11_07295, A0A557RH50)
  UDP-N-acetyl-alpha-D-muramoyl-L-alanyl-D-glutamate + meso-2,6-diaminopimelate + ATP = UDP-N-acetyl-alpha-D-muramoyl-L-alanyl-gamma-D-glutamyl-meso-2,6-diaminopimelate + ADP + phosphate + H(+) [RHEA:23676]
Member: peptidoglycan glycosyltransferase (EC 2.4.99.28). Genes: ftsW (FPL11_07315, A0A557RH56), rodA (FPL11_06990, A0A557RHW5), FPL11_02470 (A0A557RN56)
  [GlcNAc-(1->4)-Mur2Ac(oyl-L-Ala-gamma-D-Glu-L-Lys-D-Ala-D-Ala)](n)-di-trans,octa-cis-undecaprenyl diphosphate + beta-D-GlcNAc-(1->4)-Mur2Ac(oyl-L-Ala-gamma-D-Glu-L-Lys-D-Ala-D-Ala)-di-trans,octa-cis-undecaprenyl diphosphate = [GlcNAc-(1->4)-Mur2Ac(oyl-L-Ala-gamma-D-Glu-L-Lys-D-Ala-D-Ala)](n+1)-di-trans,octa-cis-undecaprenyl diphosphate + di-trans,octa-cis-undecaprenyl diphosphate + H(+) [RHEA:23708]
Member: UDP-N-acetylmuramoyl-tripeptide--D-alanyl-D-alanine ligase (EC 6.3.2.10). Genes: murF (FPL11_07300, A0A557RH49)
  D-alanyl-D-alanine + UDP-N-acetyl-alpha-D-muramoyl-L-alanyl-gamma-D-glutamyl-meso-2,6-diaminopimelate + ATP = UDP-N-acetyl-alpha-D-muramoyl-L-alanyl-gamma-D-glutamyl-meso-2,6-diaminopimeloyl-D-alanyl-D-alanine + ADP + phosphate + H(+) [RHEA:28374]
Member: phospho-N-acetylmuramoyl-pentapeptide-transferase (EC 2.7.8.13). Genes: mraY (FPL11_07305, A0A557RH64)
  UDP-N-acetyl-alpha-D-muramoyl-L-alanyl-gamma-D-glutamyl-meso-2,6-diaminopimeloyl-D-alanyl-D-alanine + di-trans,octa-cis-undecaprenyl phosphate = di-trans,octa-cis-undecaprenyl diphospho-N-acetyl-alpha-D-muramoyl-L-alanyl-D-glutamyl-meso-2,6-diaminopimeloyl-D-alanyl-D-alanine + UMP [RHEA:28386]
Member: undecaprenyldiphospho-muramoylpentapeptide beta-N-acetylglucosaminyltransferase (EC 2.4.1.227). Genes: murG (FPL11_07320, A0A557RH15)
  di-trans,octa-cis-undecaprenyl diphospho-N-acetyl-alpha-D-muramoyl-L-alanyl-D-glutamyl-meso-2,6-diaminopimeloyl-D-alanyl-D-alanine + UDP-N-acetyl-alpha-D-glucosamine = di-trans,octa-cis-undecaprenyl diphospho-[N-acetyl-alpha-D-glucosaminyl-(1->4)]-N-acetyl-alpha-D-muramoyl-L-alanyl-D-glutamyl-meso-2,6-diaminopimeloyl-D-alanyl-D-alanine + UDP + H(+) [RHEA:31227]
Other members. Genes: mrdA (FPL11_06995, A0A557RGX0), ftsI (FPL11_07290, A0A557RH08), FPL11_06975 (A0A557RH12), murJ (FPL11_07440, A0A557RH31), FPL11_03295 (A0A557RIZ4), FPL11_03285 (A0A557RIZ9), FPL11_03365 (A0A557RJ75)

Pathway: peptidoglycan biosynthesis (cell wall biogenesis) in Spiribacter aquaticus.
